Organism: Achromobacter animicus. Proteins placed by automatic annotation (unreviewed entries).

Sub-pathway: L-glutamate 5-semialdehyde from L-glutamate
Step 1 of 2: glutamate 5-kinase (EC 2.7.2.11). Genes: proB (LMG26690_01048, A0A6S6ZE46)
  L-glutamate + ATP = L-glutamyl 5-phosphate + ADP [RHEA:14877]
Step 2 of 2: glutamate-5-semialdehyde dehydrogenase (EC 1.2.1.41). Genes: proA_3 (LMG26690_04613, A0A6S7AEY0)
  L-glutamate 5-semialdehyde + phosphate + NADP(+) = L-glutamyl 5-phosphate + NADPH + H(+) [RHEA:19541]

Sub-pathway: L-proline from L-glutamate 5-semialdehyde
Step 1 of 1: pyrroline-5-carboxylate reductase (EC 1.5.1.2). Genes: proC (LMG26690_01239, A0A6S6ZD56)
  L-proline + NAD(+) = (S)-1-pyrroline-5-carboxylate + NADH + 2 H(+) [RHEA:14105]
  L-proline + NADP(+) = (S)-1-pyrroline-5-carboxylate + NADPH + 2 H(+) [RHEA:14109]

Not placed at a step:
Other members. Genes: rocD (LMG26690_00570, A0A6S6ZCH2)

Pathway: L-proline biosynthesis (amino-acid biosynthesis) in Achromobacter animicus.
